# Cellular respiration > glycolysis > cytosolic glycolysis > triose-phosphate isomerase

Organism: Oryza alta
Source: MapMan bin assignment (PLAZA 5.0)

Genes assigned to this bin (4):
- GWHGAZTO005902
- GWHGAZTO041236
- GWHGAZTO053273
- GWHGAZTO058214

Identifier: 2.1.1.3
Parent bin: Cellular respiration > glycolysis > cytosolic glycolysis
